Thiamine diphosphate biosynthesis in Bacillus fungorum

Class: Cofactor biosynthesis. Proteins placed by automatic annotation (unreviewed entries).

Sub-pathway: 4-methyl-5-(2-phosphoethyl)-thiazole from 5-(2-hydroxyethyl)-4-methylthiazole
Step 1 of 1: hydroxyethylthiazole kinase (EC 2.7.1.50). Genes: thiM (CO726_14925, A0A2G6QCA7)
  5-(2-hydroxyethyl)-4-methylthiazole + ATP = 4-methyl-5-(2-phosphooxyethyl)-thiazole + ADP + H(+) [RHEA:24212]

Sub-pathway: thiamine phosphate from 4-amino-2-methyl-5-diphosphomethylpyrimidine and 4-methyl-5-(2-phosphoethyl)-thiazole
Step 1 of 1: thiamine phosphate synthase (EC 2.5.1.3). Genes: thiE (CO726_14920, A0A2G6QC77)
  2-[(2R,5Z)-2-carboxy-4-methylthiazol-5(2H)-ylidene]ethyl phosphate + 4-amino-2-methyl-5-(diphosphooxymethyl)pyrimidine + 2 H(+) = thiamine phosphate + CO2 + diphosphate [RHEA:47844]
  4-methyl-5-(2-phosphooxyethyl)-thiazole + 4-amino-2-methyl-5-(diphosphooxymethyl)pyrimidine + H(+) = thiamine phosphate + diphosphate [RHEA:22328]
  2-(2-carboxy-4-methylthiazol-5-yl)ethyl phosphate + 4-amino-2-methyl-5-(diphosphooxymethyl)pyrimidine + 2 H(+) = thiamine phosphate + CO2 + diphosphate [RHEA:47848]

Not placed at a step:
Member: glycine oxidase (EC 1.4.3.19). Genes: thiO (CO726_11900, A0A2G6QD93)
  glycine + O2 + H2O = glyoxylate + H2O2 + NH4(+) [RHEA:11532]
Member: tRNA uracil 4-sulfurtransferase (EC 2.8.1.4). Genes: thiI (CO726_10460, A0A2G6QE43)
  [ThiI sulfur-carrier protein]-S-sulfanyl-L-cysteine + a uridine in tRNA + 2 reduced [2Fe-2S]-[ferredoxin] + ATP + H(+) = [ThiI sulfur-carrier protein]-L-cysteine + a 4-thiouridine in tRNA + 2 oxidized [2Fe-2S]-[ferredoxin] + AMP + diphosphate [RHEA:24176]
  [ThiS sulfur-carrier protein]-C-terminal Gly-Gly-AMP + S-sulfanyl-L-cysteinyl-[cysteine desulfurase] + AH2 = [ThiS sulfur-carrier protein]-C-terminal-Gly-aminoethanethioate + L-cysteinyl-[cysteine desulfurase] + A + AMP + 2 H(+) [RHEA:43340]
Member: phosphomethylpyrimidine synthase (EC 4.1.99.17). Genes: thiC (CO726_09230, A0A2G6QF65)
  5-amino-1-(5-phospho-beta-D-ribosyl)imidazole + S-adenosyl-L-methionine = 4-amino-2-methyl-5-(phosphooxymethyl)pyrimidine + CO + 5'-deoxyadenosine + formate + L-methionine + 3 H(+) [RHEA:24840]
Member: thiazole synthase (EC 2.8.1.10). Genes: thiG (CO726_11910, A0A2G6QD94)
  [ThiS sulfur-carrier protein]-C-terminal-Gly-aminoethanethioate + 2-iminoacetate + 1-deoxy-D-xylulose 5-phosphate = [ThiS sulfur-carrier protein]-C-terminal Gly-Gly + 2-[(2R,5Z)-2-carboxy-4-methylthiazol-5(2H)-ylidene]ethyl phosphate + 2 H2O + H(+) [RHEA:26297]
Member: aminopyrimidine aminohydrolase (EC 3.5.99.2). Genes: tenA (CO726_23995, A0A2G6Q7V1), tenA (CO726_11875, A0A2G6QDB6)
  4-amino-5-aminomethyl-2-methylpyrimidine + H2O = 4-amino-5-hydroxymethyl-2-methylpyrimidine + NH4(+) [RHEA:31799]
  thiamine + H2O = 5-(2-hydroxyethyl)-4-methylthiazole + 4-amino-5-hydroxymethyl-2-methylpyrimidine + H(+) [RHEA:17509]
